Pathway: Pyruvate metabolism - Natator depressus (flatback sea turtle)
KEGG pathway nds00620
Organism: Natator depressus (flatback sea turtle) (Eukaryotes > Animals > Reptiles > Testudines)
Derived from the reference map by orthology, which does not show that the pathway is active here.
Only part of this genome's gene assignments is listed here.
Class: Metabolism > Carbohydrate metabolism

## Pyruvate oxidation, pyruvate => acetyl-CoA (module M00307, complete in this genome)
1) Pyruvate + Thiamin diphosphate => 2-(alpha-Hydroxyethyl)thiamine diphosphate. Pyruvate + Thiamin diphosphate <=> 2-(alpha-Hydroxyethyl)thiamine diphosphate + CO2 (R00014, EC 1.2.4.1). Catalysed by pyruvate dehydrogenase E1 component subunit alpha: PDHA1 (141996102); pyruvate dehydrogenase E1 component subunit beta: PDHB (141990343).
2) 2-(alpha-Hydroxyethyl)thiamine diphosphate + Enzyme N6-(lipoyl)lysine <=> [Dihydrolipoyllysine-residue acetyltransferase] S-acetyldihydrolipoyllysine + Thiamin diphosphate (R03270, EC 1.2.4.1). Catalysed by pyruvate dehydrogenase E1 component subunit alpha: PDHA1; pyruvate dehydrogenase E1 component subunit beta: PDHB.
3) [Dihydrolipoyllysine-residue acetyltransferase] S-acetyldihydrolipoyllysine <=> Acetyl-CoA + Enzyme N6-(dihydrolipoyl)lysine. Acetyl-CoA + Enzyme N6-(dihydrolipoyl)lysine <=> CoA + [Dihydrolipoyllysine-residue acetyltransferase] S-acetyldihydrolipoyllysine (R02569, EC 2.3.1.12). Catalysed by pyruvate dehydrogenase E2 component (dihydrolipoyllysine-residue acetyltransferase): DLAT (141976021).
Alternative to steps 1-3: Pyruvate => Acetyl-CoA. Pyruvate + CoA + NAD+ <=> Acetyl-CoA + CO2 + NADH + H+ (R00209, EC 1.2.1.104). Catalysed by pyruvate dehydrogenase E1 component subunit alpha: PDHA1; pyruvate dehydrogenase E1 component subunit beta: PDHB; dihydrolipoyl dehydrogenase: DLD (141980816); pyruvate dehydrogenase E2 component (dihydrolipoyllysine-residue acetyltransferase): DLAT.
4) Enzyme N6-(dihydrolipoyl)lysine <=> Enzyme N6-(lipoyl)lysine. Enzyme N6-(dihydrolipoyl)lysine + NAD+ <=> Enzyme N6-(lipoyl)lysine + NADH + H+ (R07618, EC 1.8.1.4). Catalysed by dihydrolipoyl dehydrogenase: DLD.

## Further reactions
Oxaloacetate <=> (S)-Malate. (S)-Malate + NAD+ <=> Oxaloacetate + NADH + H+ (R00342, EC 1.1.1.37). Catalysed by malate dehydrogenase: MDH1 (141985460); malate dehydrogenase: MDH2 (142000228).
Phosphoenolpyruvate => Pyruvate. ATP + Pyruvate <=> ADP + Phosphoenolpyruvate (R00200, EC 2.7.1.40). Catalysed by pyruvate kinase: PKM (141995084); pyruvate kinase isozymes R/L: PKLR (141977332).
Acetyl phosphate => Acetate. Acetyl phosphate + H2O <=> Acetate + Orthophosphate (R00317, EC 3.6.1.7). Catalysed by acylphosphatase: ACYP2 (141985374), ACYP1 (141990149), 141990631.
Acetyl-CoA => Acetate. Acetyl-CoA + H2O <=> CoA + Acetate (R00227, EC 3.1.2.1). Catalysed by acetyl-CoA hydrolase: ACOT12 (141987453).
Acetate <=> Acetyl adenylate. ATP + Acetate <=> Diphosphate + Acetyl adenylate (R00316, EC 6.2.1.1). Catalysed by acetyl-CoA synthetase: ACSS1 (141985577), 141989363, ACSS2 (141997858).
Acetyl adenylate <=> Acetyl-CoA. Acetyl adenylate + CoA <=> AMP + Acetyl-CoA (R00236, EC 6.2.1.1). Catalysed by acetyl-CoA synthetase: ACSS1, 141989363, ACSS2.
Acetyl-CoA => Acetoacetyl-CoA. 2 Acetyl-CoA <=> CoA + Acetoacetyl-CoA (R00238, EC 2.3.1.9). Catalysed by acetyl-CoA C-acetyltransferase: ACAT2 (141985025), ACAT1 (141990413).
(S)-Malate <=> Pyruvate. (S)-Malate + NAD+ <=> Pyruvate + CO2 + NADH + H+ (R00214, EC 1.1.1.38). Catalysed by malate dehydrogenase (oxaloacetate-decarboxylating): ME2 (141987218).
Pyruvate => Oxaloacetate. ATP + Pyruvate + HCO3- <=> ADP + Orthophosphate + Oxaloacetate (R00344, EC 6.4.1.1). Catalysed by pyruvate carboxylase: PC (141990538).
Acetyl-CoA => Malonyl-CoA. ATP + Acetyl-CoA + HCO3- <=> ADP + Orthophosphate + Malonyl-CoA (R00742, EC 6.4.1.2). Catalysed by acetyl-CoA carboxylase / biotin carboxylase 2: ACACB (141999549); acetyl-CoA carboxylase / biotin carboxylase 1: ACACA (142000383).
(R)-Lactate => Pyruvate. (R)-Lactate + 2 Ferricytochrome c <=> Pyruvate + 2 Ferrocytochrome c + 2 H+ (R00197, EC 1.1.2.4). Catalysed by D-lactate dehydrogenase (cytochrome): LDHD (141996382).
Phosphoenolpyruvate => Pyruvate. Nucleoside triphosphate + Pyruvate <=> NDP + Phosphoenolpyruvate (R02320, EC 2.7.1.40). Catalysed by pyruvate kinase: PKM; pyruvate kinase isozymes R/L: PKLR.
Oxaloacetate <=> Phosphoenolpyruvate. GTP + Oxaloacetate <=> GDP + Phosphoenolpyruvate + CO2 (R00431, EC 4.1.1.32). Catalysed by phosphoenolpyruvate carboxykinase (GTP): PCK2 (141996991), PCK1 (141997074).
Oxaloacetate <=> Phosphoenolpyruvate. ITP + Oxaloacetate <=> IDP + Phosphoenolpyruvate + CO2 (R00726, EC 4.1.1.32). Catalysed by phosphoenolpyruvate carboxykinase (GTP): PCK2, PCK1.
(S)-Malate <=> Fumarate. (S)-Malate <=> Fumarate + H2O (R01082, EC 4.2.1.2). Catalysed by fumarate hydratase, class II: FH (141982802).
(S)-Lactate <=> Pyruvate. (S)-Lactate + NAD+ <=> Pyruvate + NADH + H+ (R00703, EC 1.1.1.27). Catalysed by L-lactate dehydrogenase: LDHB (141976543), 141988861.
Ethanol <=> Acetaldehyde. Ethanol + NADP+ <=> Acetaldehyde + NADPH + H+ (R00746, EC 1.1.1.2). Catalysed by alcohol dehydrogenase (NADP+): 141992584.
Acetaldehyde <=> Acetate. Acetaldehyde + NAD+ + H2O <=> Acetate + NADH + H+ (R00710, EC 1.2.1.3). Catalysed by aldehyde dehydrogenase (NAD+): ALDH16A1 (141976676), ALDH2 (141999173), ALDH3A2 (142000448); aldehyde dehydrogenase family 9 member A1: ALDH9A1 (141992182); aldehyde dehydrogenase family 7 member A1: ALDH7A1 (141987586).
Ethanol <=> Acetaldehyde. Ethanol + NAD+ <=> Acetaldehyde + NADH + H+ (R00754, EC 1.1.1.1). Catalysed by S-(hydroxymethyl)glutathione dehydrogenase / alcohol dehydrogenase: 141986290; alcohol dehydrogenase 4: 141986289.
(R)-S-Lactoylglutathione => (R)-Lactate. (R)-S-Lactoylglutathione + H2O <=> Glutathione + (R)-Lactate (R01736, EC 3.1.2.6). Catalysed by hydroxyacylglutathione hydrolase: 141994734.
(R)-Lactaldehyde <=> Methylglyoxal. (R)-Lactaldehyde + NAD+ <=> Methylglyoxal + NADH + H+ (R02527, EC 1.1.1.79). Catalysed by glyoxylate/hydroxypyruvate reductase: GRHPR (141987801), 141987803.
(R)-S-Lactoylglutathione <=> Methylglyoxal. (R)-S-Lactoylglutathione <=> Glutathione + Methylglyoxal (R02530, EC 4.4.1.5). Catalysed by lactoylglutathione lyase: GLO1 (141985203).

## Modules complete in this genome
Pyruvate oxidation, pyruvate => acetyl-CoA (M00307)
